Pathway: Phenazine biosynthesis - Nocardia terpenica
KEGG pathway ntp00405
Organism: Nocardia terpenica (Prokaryotes > Bacteria > Actinomycetota > Nocardia)
Genes are placed on KEGG's reference pathway by orthology. The organism may not use every step.
Class: Metabolism > Biosynthesis of other secondary metabolites

## Reactions
  Chorismate => 2-Amino-2-deoxyisochorismate. 2-Amino-2-deoxyisochorismate + L-Glutamate <=> Chorismate + L-Glutamine (R08956, EC 2.6.1.86). Catalysed by 2-amino-4-deoxychorismate synthase: CRH09_09655.
  Chorismate => Anthranilate. Chorismate + L-Glutamine <=> Anthranilate + Pyruvate + L-Glutamate (R00986, EC 4.1.3.27). Catalysed by anthranilate synthase component I: CRH09_13225.
